Organism: Chlorocebus sabaeus
Source: Rat Genome Database Pathway Ontology annotations
Evidence codes: ISO sequence orthology

Genes annotated directly (19):
- CLP1 (cleavage factor polyribonucleotide kinase subunit 1): ISO PMID:25071838
- ELAC1 (elaC ribonuclease Z 1): ISO PMID:21572561
- ELAC2 (elaC ribonuclease Z 2): ISO PMID:21572561
- POP1 (POP1 ribonuclease P/MRP subunit): ISO PMID:19931535
- POP4 (POP4 ribonuclease P/MRP subunit): ISO PMID:19931535
- POP5 (POP5 ribonuclease P/MRP subunit): ISO PMID:19931535
- POP7 (POP7 ribonuclease P/MRP subunit): ISO PMID:19931535
- RPP14 (ribonuclease P/MRP subunit p14): ISO PMID:19931535
- RPP21 (ribonuclease P subunit p21): ISO PMID:19931535
- RPP25 (ribonuclease P/MRP subunit p25): ISO PMID:19931535
- RPP30 (ribonuclease P/MRP subunit p30): ISO PMID:19931535
- RPP38 (ribonuclease P/MRP subunit p38): ISO PMID:19931535
- RPP40 (ribonuclease P/MRP subunit p40): ISO PMID:19931535
- RTCB (RNA 2',3'-cyclic phosphate and 5'-OH ligase): ISO PMID:25071838
- SSB (small RNA binding exonuclease protection factor La): ISO PMID:21572561
- TSEN15 (tRNA splicing endonuclease subunit 15): ISO PMID:25071838
- TSEN2 (tRNA splicing endonuclease subunit 2): ISO PMID:25071838
- TSEN34 (tRNA splicing endonuclease subunit 34): ISO PMID:25071838
- TSEN54 (tRNA splicing endonuclease subunit 54): ISO PMID:25071838

Pathway: tRNA maturation pathway
Processing of the initial tRNA transcript, including splicing of intron-containing pre-tRNAs and multiple modifications to produce the mature tRNA molecule that is exported to the cytoplasm.
Identifier: PW:0001573
Parent terms: is a RNA maturation pathway; part of RNA polymerase III transcription pathway
